Fatty acid biosynthesis in Mycobacterium intermedium

Class: Lipid metabolism. Proteins placed by automatic annotation (unreviewed entries).

Member: mycobacterial beta-ketoacyl-[acyl carrier protein] synthase III (EC 2.3.1.301). Genes: fabH (BST27_19760, A0A1E3S8Y3)
  dodecanoyl-CoA + malonyl-[ACP] + H(+) = 3-oxotetradecanoyl-[ACP] + CO2 + CoA [RHEA:43640]
Other members. Genes: BST27_18185 (A0A1E3S601), acpP (BST27_15300, A0A1E3S8L3), BST27_09880 (A0A1E3SC88), BST27_19440 (A0A1E3SDB3), BST27_20300 (A0A1E3SHT0), BST27_06905 (A0A1E3SIW3), BST27_08995 (A0A1E3SMK8), BST27_13240 (A0A1E3SMN3), BST27_10900 (A0A1T3W925)
